Organism: Capnocytophaga ochracea DSM 7271. Proteins placed by automatic annotation (unreviewed entries).

Member: glycine hydroxymethyltransferase (EC 2.1.2.1). Genes: glyA (Coch_1617, C7M782)
  (6R)-5,10-methylene-5,6,7,8-tetrahydrofolate + glycine + H2O = (6S)-5,6,7,8-tetrahydrofolate + L-serine [RHEA:15481]
Member: methylenetetrahydrofolate reductase (NADH) (EC 1.5.1.54); methylenetetrahydrofolate reductase [NAD(P)H] (EC 1.5.1.20). Genes: Coch_0413 (C7M6I8)
  (6S)-5-methyl-5,6,7,8-tetrahydrofolate + NAD(+) = (6R)-5,10-methylene-5,6,7,8-tetrahydrofolate + NADH + H(+) [RHEA:19821]
Member: formate--tetrahydrofolate ligase (EC 6.3.4.3). Genes: fhs (Coch_0451, C7M6M6)
  (6S)-5,6,7,8-tetrahydrofolate + formate + ATP = (6R)-10-formyltetrahydrofolate + ADP + phosphate [RHEA:20221]
Member: methylenetetrahydrofolate dehydrogenase (NADP(+)) (EC 1.5.1.5); methenyltetrahydrofolate cyclohydrolase (EC 3.5.4.9). Genes: folD (Coch_1786, C7M871)
  (6R)-5,10-methylene-5,6,7,8-tetrahydrofolate + NADP(+) = (6R)-5,10-methenyltetrahydrofolate + NADPH [RHEA:22812]
  (6R)-5,10-methenyltetrahydrofolate + H2O = (6R)-10-formyltetrahydrofolate + H(+) [RHEA:23700]

Pathway: tetrahydrofolate interconversion (one-carbon metabolism) in Capnocytophaga ochracea DSM 7271.
